Lysine biosynthesis VI

Organism: Solanum lycopersicum
Source: Plant Reactome R-SLY-1119419; GO: obsolete L-lysine biosynthetic process via diaminopimelate (GO:0009089)

Inferred computationally, by protein orthology, from the curated rice pathway; names of forms and residue numbers follow that pathway's proteins.

Parent pathway: Amino acid biosynthesis

Steps (the source gives no order; links and order are inferred where one step's product is used by another):

1. aspartate kinase plastidic
Inputs: L-Asp + ATP
Outputs: 4-Phospho-L-aspartate + ADP
Takes place in: plastid stroma
Catalyst: aspartate kinase, aspartate kinase activity (EC 2.7.2.4)
Where:
  L-Asp = L-aspartate(1-)
  4-Phospho-L-aspartate = 4-phospho-L-aspartic acid
  aspartate kinase = any of LOC101258399, Homologues of bifunctional aspartokinase/homoserine dehydrogenase (LOC_OS08G25390.1)
  Homologues of bifunctional aspartokinase/homoserine dehydrogenase (LOC_OS08G25390.1) = any of LOC101258465, LOC101264587
Leads to: step 2

2. aspartate-semialdehyde dehydrogenase plastidic
Inputs: 4-Phospho-L-aspartate + NADPH + H+
Outputs: L-Aspartate 4-semialdehyde + NADP+ + Pi
Takes place in: plastid stroma
Catalyst: LOC101258686, aspartate-semialdehyde dehydrogenase (NADP+) activity (EC 1.2.1.11)
Where:
  L-Aspartate 4-semialdehyde = L-aspartic 4-semialdehyde
Follows, from another pathway: aspartate kinase (in Homoserine biosynthesis)
Leads to: step 3

3. dihydrodipicolinate synthase plastidic
Inputs: L-Aspartate 4-semialdehyde + PYR
Outputs: 2,3-Dihydrodipicolinate + 2 H2O
Takes place in: plastid stroma
Catalyst: Homologues of dihydrodipicolinate synthase (LOC_OS04G18200.1), amine-lyase activity (EC 4.3.3)
Where:
  PYR = pyruvate
  2,3-Dihydrodipicolinate = (S)-2,3-dihydrodipicolinic acid
  Homologues of dihydrodipicolinate synthase (LOC_OS04G18200.1) = any of LOC101250089, Solyc10g083110.2
Leads to: step 4

4. dihydrodipicolinate reductase plastidic
Inputs: 2,3-Dihydrodipicolinate + H+ + NAD(P)H
Outputs: L-2,3,4,5-Tetrahydrodipicolinate + NAD(P)+
Takes place in: plastid stroma
Catalyst: dihydrodipicolinate reductase, 4-hydroxy-tetrahydrodipicolinate reductase activity (EC 1.17.1.8)
Where:
  NAD(P)H = any of NADH, NADPH
  L-2,3,4,5-Tetrahydrodipicolinate = (S)-2,3,4,5-tetrahydrodipicolinate(2-)
  NAD(P)+ = any of NAD+, NADP+
  dihydrodipicolinate reductase = any of LOC101253321, LOC101265206
Follows, from another pathway: dihydrodipicolinate synthase (in Lysine biosynthesis I)
Leads to: step 5

5. diaminopimelate aminotransferase plastidic
Inputs: L-2,3,4,5-Tetrahydrodipicolinate + L-Glu + H2O
Outputs: LL-2,6-Diaminopimelate + 2OG
Takes place in: plastid stroma
Catalyst: diaminopimelate aminotransferase, transaminase activity (EC 2.6.1)
Where:
  L-Glu = L-glutamate(1-)
  LL-2,6-Diaminopimelate = LL-2,6-diaminopimelic acid
  2OG = 2-oxoglutarate(2-)
  diaminopimelate aminotransferase = any of LOC101252842, LOC101252192
Follows, from another pathway: dihydrodipicolinate reductase (in Lysine biosynthesis I)

Genes (10): LOC101250089, LOC101252192, LOC101252842, LOC101253321, LOC101258399, LOC101258465, LOC101258686, LOC101264587, LOC101265206, Solyc10g083110.2